Regulon: Aradu.U00EF targets
Species: Arachis duranensis
Database: PlantRegMap
Method: promoter motif matches that lie in conserved elements or pass the FunTFBS conservation filter

Targets with a functional binding site (FunTFBS) (7):
Aradu.3S3D0, Aradu.49IMU, Aradu.8L7G7, Aradu.M5LK1, Aradu.NND2F, Aradu.T0V0F, Aradu.X7RSP

Targets with a motif in a conserved element (140):
Aradu.019PN, Aradu.01TNR, Aradu.02CQ3, Aradu.0D317, Aradu.0MS0A, Aradu.11T0C, Aradu.12T0R, Aradu.14WTD, Aradu.210JQ, Aradu.29R2I, Aradu.29YNH, Aradu.2BI4W, Aradu.2F17T, Aradu.2HD04, Aradu.36GQX, Aradu.3BA5T, Aradu.3C7HF, Aradu.3E4UZ, Aradu.3LW1Z, Aradu.3P7UY, Aradu.3Y02M, Aradu.409XI, Aradu.42LIU, Aradu.455QS, Aradu.49YYG,
Aradu.4DZ8A, Aradu.4RJ0E, Aradu.4S6IS, Aradu.52T1A, Aradu.537E6, Aradu.55W9R, Aradu.573UI, Aradu.5IJ7F, Aradu.5T4T0, Aradu.5W8QP, Aradu.5WF8N, Aradu.6EJ01, Aradu.6PP4L, Aradu.6SN81, Aradu.70NLN, Aradu.8C9LT, Aradu.8I027, Aradu.8IN5J, Aradu.8M14A, Aradu.90UW6, Aradu.91M2N, Aradu.9G32G, Aradu.A2SS4, Aradu.A6WNC, Aradu.A7T72,
Aradu.AD4KP, Aradu.B3PEJ, Aradu.B9J8L, Aradu.BZ2JW, Aradu.C6ILJ, Aradu.CAX1R, Aradu.D8A1M, Aradu.DI62N, Aradu.E13C6, Aradu.E5SUC, Aradu.F5ANV, Aradu.FBX83, Aradu.FF624, Aradu.FKX6J, Aradu.FLH2P, Aradu.FS7LG, Aradu.FTT59, Aradu.G2KXQ, Aradu.G4M3I, Aradu.G65EG, Aradu.G696X, Aradu.G6IAK, Aradu.G8VJM, Aradu.G98HW, Aradu.GE45S,
Aradu.GQ059, Aradu.GRV6E, Aradu.H1HIG, Aradu.H1X77, Aradu.H8L2E, Aradu.H9EK2, Aradu.HD6HL, Aradu.HIJ4K, Aradu.I2E2A, Aradu.IAV7G, Aradu.JBH10, Aradu.JEC4J, Aradu.JL4FG, Aradu.JN5HH, Aradu.JQ0J4, Aradu.JV441, Aradu.L4J2W, Aradu.LR698, Aradu.M1SM6, Aradu.M1ZWV, Aradu.ME6XP, Aradu.MS621, Aradu.MX2L0, Aradu.N1NIY, Aradu.N49RI,
Aradu.NQ8T0, Aradu.P6GL4, Aradu.PQ40P, Aradu.PXZ8J, Aradu.Q4TAZ, Aradu.Q67RD, Aradu.QKW7K, Aradu.R6IA5, Aradu.RQW6K, Aradu.S1SNW, Aradu.S4XSK, Aradu.SH2U1, Aradu.SI0X3, Aradu.STE5E, Aradu.T1P6I, Aradu.T2XKQ, Aradu.TYQ4J, Aradu.U3ACN, Aradu.U5NU2, Aradu.U8ZNV, Aradu.U96FI, Aradu.UE7BN, Aradu.UUB91, Aradu.V2ISN, Aradu.VB0BG,
Aradu.VEI62, Aradu.VFG89, Aradu.VX1BY, Aradu.W8BVW, Aradu.X5SR9, Aradu.XTS6M, Aradu.Y8SPF, Aradu.YDH89, Aradu.Z0VUN, Aradu.Z1RJ8, Aradu.Z6FIB, Aradu.Z9WJD, Aradu.ZAF9Y, Aradu.ZR85T, Aradu.ZRM2P
